One subsystem of EMBL GEMs Ornithinibacillus californiensis DSM 16628, a genome-scale metabolic model of Ornithinibacillus californiensis DSM 16628: 7 reactions and 8 genes.
The model file names no subsystems; reactions are grouped by the subsystem or pathway that their identifiers have in BiGG, VMH, KEGG or MetaCyc, so a group may be only a fragment of its pathway.

1. Alanine racemase, EC 5.1.1.1
   L-Alanine <=> D-Alanine  (cytosol)
   Genes: WP_047985428.1

2. L-alanine transaminase, EC 2.6.1.2
   2-Oxoglutarate + L-Alanine <=> L-Glutamate + Pyruvate  (cytosol)
   Genes: WP_047984744.1

3. Aspartate transaminase, EC 2.6.1.1
   2-Oxoglutarate + L-Aspartate <=> L-Glutamate + Oxaloacetate  (cytosol)
   Genes: WP_047984744.1 or WP_047985287.1

4. E L-alanine-alpha-keto acid aminotransferase, EC 2.6.1.12
   L-Alanine + Oxaloacetate <=> L-Aspartate + Pyruvate  (cytosol)
   Genes: WP_047982831.1

5. Asparagine synthase (glutamine-hydrolysing), EC 6.3.5.4
   L-Aspartate + ATP + L-Glutamine + H2O => AMP + L-Asparagine + L-Glutamate + H+ + Diphosphate  (cytosol)
   Genes: WP_047984212.1 or WP_047985769.1

6. L-asparaginase, EC 3.5.1.38
   L-Asparagine + H2O => L-Aspartate + Ammonium  (cytosol)
   Genes: WP_047985328.1

7. L-aspartase, EC 4.3.1.1
   L-Aspartate => Fumarate + Ammonium  (cytosol)
   Genes: WP_047985861.1

Genes: WP_047985428.1, WP_047984744.1, WP_047985328.1, WP_047984212.1, WP_047985769.1, WP_047985861.1, WP_047985287.1, WP_047982831.1

Subsystem: Alanine and Aspartate Metabolism